Organism: Medicago truncatula
Source: MapMan bin assignment (PLAZA 5.0)

Genes assigned to this bin (2):
- Medtr7g017900
- Medtr8g099185

MapMan bin: Carbohydrate metabolism > oxidative pentose phosphate pathway > oxidative phase > 6-phosphogluconate dehydrogenase
Identifier: 3.9.1.3
Parent bin: Carbohydrate metabolism > oxidative pentose phosphate pathway > oxidative phase
